Pathway: Homologous recombination - Paragemmobacter aquarius
KEGG pathway geh03440
Organism: Paragemmobacter aquarius (Prokaryotes > Bacteria > Alphaproteobacteria > Paragemmobacter)
The steps and any description are KEGG's general ones. This genome's genes are matched to them by orthology.
Class: Genetic Information Processing > Replication and repair

Genes:
  recJ (HYN69_04150): single-stranded-DNA-specific exonuclease RecJ [K07462; EC 3.1.-.-]
  HYN69_09505: single-stranded DNA-binding protein [K03111]
  HYN69_19655: single-stranded DNA-binding protein [K03111]
  HYN69_19795: single-stranded DNA-binding protein [K03111]
  HYN69_00020: DNA replication/repair protein RecF [K03629]
  HYN69_14075: DNA repair protein RecO [K03584]
  HYN69_14765: recombination protein RecR [K06187]
  recA (HYN69_08340): recombinase RecA [K03553]
  HYN69_03265: Holliday junction branch migration protein RuvA [K03550]
  HYN69_03270: Holliday junction branch migration DNA helicase RuvB [K03551; EC 5.6.2.4]
  HYN69_03260: crossover junction endodeoxyribonuclease RuvC [K01159; EC 3.1.21.10]
  HYN69_09385: ATP-dependent DNA helicase RecG [K03655; EC 5.6.2.4]
  HYN69_00730: DNA polymerase III subunit alpha [K02337; EC 2.7.7.7]
  HYN69_00015: DNA polymerase III subunit beta [K02338; EC 2.7.7.7]
  HYN69_16540: DNA polymerase III subunit delta [K02340; EC 2.7.7.7]
  HYN69_11245: DNA polymerase III subunit delta' [K02341; EC 2.7.7.7]
  HYN69_18890: exonuclease [K02342; EC 2.7.7.7]
  HYN69_17430: DNA polymerase III subunit epsilon [K02342; EC 2.7.7.7]
  HYN69_08960: DNA polymerase III subunit chi [K02339; EC 2.7.7.7]
  HYN69_03230: primosomal protein N' [K04066; EC 5.6.2.4]
